Pathway: Hepatocellular carcinoma - Zalophus californianus (California sea lion)
KEGG pathway zca05225
Organism: Zalophus californianus (California sea lion) (Eukaryotes > Animals > Mammals > Carnivora)
Projected from a reference pathway through KEGG orthologs, so not all of it need apply to this organism.
Class: Human Diseases > Cancer: specific types

Hepatocellular carcinoma (HCC) is a major type of primary liver cancer and one of the rare human neoplasms etiologically linked to viral factors. It has been shown that, after HBV/HCV infection and alcohol or aflatoxin B1 exposure, genetic and epigenetic changes occur. The recurrent mutated genes were found to be highly enriched in multiple key driver signaling processes, including telomere maintenance, TP53, cell cycle regulation, the Wnt/beta-catenin pathway (CTNNB1 and AXIN1), the phosphatidylinositol-3 kinase (PI3K)/AKT/mammalian target of rapamycin (mTOR) pathway. Recent studies using whole-exome sequencing have revealed recurrent mutations in new driver genes involved in the chromatin remodelling (ARID1A and ARID2) and the oxidative stress (NFE2L2) pathways.

[Interactions and regulation (reference wiring, genes placed by orthology)]
  TGFA activates EGFR.
  EGFR activates SHC1 group (SHC1, SHC2, SHC3, SHC4) and PIK3CB group (PIK3CB, PIK3CA, PIK3CD, PIK3R3, PIK3R2, PIK3R1).
  EGFR indirectly activates PLCG1/PLCG2.
  SHC1 group activates GRB2.
  GRB2 activates SOS2/SOS1.
  SOS2/SOS1 activates HRAS/KRAS/NRAS.
  HRAS/KRAS/NRAS activates ARAF/BRAF/RAF1.
  ARAF/BRAF/RAF1 activates MAP2K1/MAP2K2 by phosphorylation.
  MAP2K1/MAP2K2 activates MAPK1/MAPK3 by phosphorylation.
  PLCG1/PLCG2 activates D-myo-Inositol 1,4,5-trisphosphate and Diacylglycerol.
  Diacylglycerol activates PRKCA/PRKCB/PRKCG.
  PRKCA/PRKCB/PRKCG activates ELK1.
  PIK3CB group activates Phosphatidylinositol-3,4,5-trisphosphate.
  Phosphatidylinositol-3,4,5-trisphosphate activates AKT1/AKT3/AKT2.
  AKT1/AKT3/AKT2 indirectly activates MTOR.
  AKT1/AKT3/AKT2 inhibits BAD.
  BAD inhibits BCL2L1.
  MTOR activates RPS6KB1/RPS6KB2.
  Calcium cation activates PRKCA/PRKCB/PRKCG.
  RB1 has lost its interaction with E2F1/E2F2/E2F3.
  IGF2 activates IGF1R.
  IGF1R activates SHC1 group and PIK3CB group.
  TERT activates DNA.
  PTEN has lost its interaction with Phosphatidylinositol-3,4,5-trisphosphate.
  TP53 has lost its interaction with CDKN1A, GADD45A/GADD45B/GADD45G, BAX, BAK1, DDB2 and POLK.
  The complex of CDK4/CDK6 + CCND1 phosphorylates RB1.
  RB1 dissociates from E2F1/E2F2/E2F3.
  TGFB1/TGFB2/TGFB3 activates the complex of TGFBR1 + TGFBR2.
  The complex of TGFBR1 + TGFBR2 has lost its interaction with SMAD2/SMAD3.
  SMAD2/SMAD3 binds SMAD4.
  WNT1 group (WNT1, WNT2, WNT2B, WNT3A, WNT3, WNT4, WNT5A, WNT5B, WNT6, WNT7A, WNT7B, WNT8B, WNT8A, WNT9B, WNT9A, WNT10A, WNT10B, WNT11, WNT16) activates the complex of LRP5/LRP6 + FZD1 group (FZD1, FZD7, FZD2, FZD3, FZD4, FZD5, FZD8, FZD6, FZD10, FZD9).
  FZD1 group activates DVL3/DVL1/DVL2.
  DVL3/DVL1/DVL2 binds FRAT1/FRAT2.
  DVL3/DVL1/DVL2 inhibits GSK3B.
  Superoxide inhibits KEAP1.
  KEAP1 inhibits NFE2L2.
  Acrolein inhibits KEAP1.
  Hydroperoxyl radical inhibits KEAP1.
  4-Hydroxynonenal inhibits KEAP1.
  The complex of AXIN1/AXIN2 + APC2/APC + GSK3B inhibits the complex of CSNK1A1/113936171 [CSNK1A] + CTNNB1 by phosphorylation.
  Hydrogen peroxide inhibits KEAP1.
  Nitric oxide inhibits KEAP1.
  CTNNB1 activates TCF7 group (TCF7, TCF7L1, TCF7L2, LEF1).
  TCF7 group induces expression of MYC and CCND1.
  Hydroxyl radical inhibits KEAP1.
  NFE2L2 induces expression of HMOX1, NQO1, GSTM3 group (GSTM3, MGST1, GSTO2, GSTO1, MGST2, GSTA1, MGST3, GSTP1, 113913064 [GST], 113913183 [GST], 113913184 [GST], 113913185 [GST], 113913186 [GST], 113925147 [GST], 113926410 [GST], 113926411 [GST], 113927082 [GST], 113936575 [GST], 113937502 [GST], 113913994 [GSTP], 113914398 [GSTP], 113920419 [GSTP], 113924221 [GSTP], 113937552 [GSTP]) and TXNRD2/TXNRD3/113921420 [TXNRD].
  HGF activates MET.
  MET activates GRB2 and GAB1.
  GAB1 activates PIK3CB group.
  AKT1/AKT3/AKT2 inhibits BAD by phosphorylation.
  The complex of ARID1A/ARID1B + ACTB/ACTG1 + PHF10/DPF3/DPF1 + ACTL6A/ACTL6B + SMARCD2 group (SMARCD2, SMARCD3, SMARCD1, 113928921 [SMARCD]) + SMARCE1/113925264 [SMARCE1]/113933238 [SMARCE1] binds the complex of SMARCB1 + SMARCC1/SMARCC2 + SMARCA4/SMARCA2.
  The complex of SMARCB1 + SMARCC1/SMARCC2 + SMARCA4/SMARCA2 binds the complex of ARID2 + PBRM1 + SMARCE1/113925264 [SMARCE1]/113933238 [SMARCE1] + BRD7 + ACTB/ACTG1 + ACTL6A/ACTL6B + SMARCD2 group + PHF10/DPF3/DPF1.

[Genes]
  WNT9B (113907956): protein Wnt-9b [K01064]
  AXIN2 (113908035): axin-2 isoform X1 [K04385]
  SMARCD2 (113908099): SWI/SNF-related matrix-associated actin-dependent regulator of chromatin subfamily D member 2 isoform X2 [K11650]
  RPS6KB1 (113908204): ribosomal protein S6 kinase beta-1 isoform X1 [K04688; EC 2.7.11.1]
  FZD6 (113908652): frizzled-6 isoform X1 [K02376]
  DPF3 (113908779): zinc finger protein DPF3 isoform X1 [K22198]
  SOS2 (113908972): son of sevenless homolog 2 isoform X1 [K03099]
  MAP2K1 (113908979): dual specificity mitogen-activated protein kinase kinase 1 isoform X1 [K04368; EC 2.7.12.2]
  SMAD3 (113909118): mothers against decapentaplegic homolog 3 isoform X1 [K23605]
  IGF1R (113909166): insulin-like growth factor 1 receptor [K05087; EC 2.7.10.1]
  SHC4 (113909494): SHC-transforming protein 4 isoform X1 [K17449]
  GADD45A (113909653): growth arrest and DNA damage-inducible protein GADD45 alpha isoform X1 [K04402]
  AKT1 (113910017): RAC-alpha serine/threonine-protein kinase isoform X1 [K04456; EC 2.7.11.1]
  TGFB3 (113910186): transforming growth factor beta-3 proprotein isoform X1 [K13377]
  BRAF (113911009): serine/threonine-protein kinase B-raf isoform X1 [K04365; EC 2.7.11.1]
  EGFR (113911010): epidermal growth factor receptor isoform X1 [K04361; EC 2.7.10.1]
  CDK6 (113911106): cyclin-dependent kinase 6 [K02091; EC 2.7.11.22]
  SMARCD3 (113911220): SWI/SNF-related matrix-associated actin-dependent regulator of chromatin subfamily D member 3 isoform X1 [K11650]
  MET (113911366): hepatocyte growth factor receptor isoform X1 [K05099; EC 2.7.10.1]
  MYC (113911568): myc proto-oncogene protein isoform X1 [K04377]
  WNT2 (113911578): protein Wnt-2 [K00182]
  FZD1 (113911646): frizzled-1 [K02432]
  PIK3R3 (113911688): phosphatidylinositol 3-kinase regulatory subunit gamma isoform X1 [K02649]
  HGF (113911759): hepatocyte growth factor isoform X1 [K05460]
  WNT16 (113911953): protein Wnt-16 [K01558]
  TXNRD2 (113912307): thioredoxin reductase 2, mitochondrial isoform X1 [K22182; EC 1.8.1.9]
  MAPK1 (113912320): mitogen-activated protein kinase 1 [K04371; EC 2.7.11.24]
  E2F2 (113912376): transcription factor E2F2 [K09389]
  SMAD4 (113912422): mothers against decapentaplegic homolog 4 isoform X1 [K04501]
  113913064: glutathione S-transferase theta-2B-like [K00799; EC 2.5.1.18]
  FZD10 (113913122): frizzled-10 [K02842]
  SMARCB1 (113913179): SWI/SNF-related matrix-associated actin-dependent regulator of chromatin subfamily B member 1 isoform X1 [K11648]
  113913183: glutathione S-transferase theta-1-like [K00799; EC 2.5.1.18]
  113913184: LOW QUALITY PROTEIN: glutathione S-transferase theta-4 [K00799; EC 2.5.1.18]
  113913185: glutathione S-transferase theta-3-like isoform X1 [K00799; EC 2.5.1.18]
  113913186: glutathione S-transferase theta-1 isoform X1 [K00799; EC 2.5.1.18]
  SMAD2 (113913242): mothers against decapentaplegic homolog 2 isoform X1 [K04500]
  FRAT2 (113913785): GSK-3-binding protein FRAT2 [K03096]
  GSTM3 (113913839): glutathione S-transferase Mu 3 [K00799; EC 2.5.1.18]
  DDB2 (113913864): DNA damage-binding protein 2 isoform X1 [K10140]
  FZD4 (113913921): frizzled-4 isoform X1 [K02354]
  113913994: glutathione S-transferase P-like [K23790; EC 2.5.1.18]
  CCND1 (113914083): G1/S-specific cyclin-D1 [K04503]
  GSTP1 (113914159): LOW QUALITY PROTEIN: glutathione S-transferase P [K23790; EC 2.5.1.18]
  FRAT1 (113914236): proto-oncogene FRAT1 [K03069]
  RPS6KB2 (113914285): ribosomal protein S6 kinase beta-2 isoform X1 [K04688; EC 2.7.11.1]
  113914398: glutathione S-transferase P [K23790; EC 2.5.1.18]
  WNT11 (113914497): protein Wnt-11 [K01384]
  BAD (113914539): bcl2-associated agonist of cell death [K02158]
  IGF2 (113914579): insulin-like growth factor II isoform X1 [K13769]
  LRP5 (113914701): low-density lipoprotein receptor-related protein 5 isoform X1 [K03068]
  HRAS (113914876): GTPase HRas isoform X1 [K02833]
  KEAP1 (113915830): kelch-like ECH-associated protein 1 [K10456]
  APC2 (113916148): adenomatous polyposis coli protein 2 isoform X1 [K02085]
  RAF1 (113916244): RAF proto-oncogene serine/threonine-protein kinase isoform X1 [K04366; EC 2.7.11.1]
  PBRM1 (113916310): protein polybromo-1 isoform X1 [K11757]
  GADD45B (113916383): growth arrest and DNA damage-inducible protein GADD45 beta [K04402]
  TGFBR2 (113916407): TGF-beta receptor type-2 [K04388; EC 2.7.11.30]
  WNT4 (113916433): protein Wnt-4 isoform X1 [K00408]
  SMARCA4 (113916464): transcription activator BRG1 isoform X1 [K11647; EC 5.6.2.-]
  MAP2K2 (113917006): dual specificity mitogen-activated protein kinase kinase 2 isoform X1 [K04369; EC 2.7.12.2]
  PIK3CB (113917022): phosphatidylinositol 4,5-bisphosphate 3-kinase catalytic subunit beta isoform isoform X1 [K00922; EC 2.7.1.153]
  SMARCC1 (113917098): SWI/SNF complex subunit SMARCC1 isoform X1 [K11649]
  PIK3R2 (113917179): phosphatidylinositol 3-kinase regulatory subunit beta [K02649]
  WNT7A (113917509): protein Wnt-7a [K00572]
  CTNNB1 (113917714): catenin beta-1 [K02105]
  SHC2 (113917867): SHC-transforming protein 2 isoform X1 [K17447]
  DVL3 (113918049): segment polarity protein dishevelled homolog DVL-3 [K02353]
  TXNRD3 (113918078): thioredoxin reductase 3 isoform X3 [K22182; EC 1.8.1.9]
  ACTL6A (113918151): actin-like protein 6A isoform X1 [K11340]
  WNT5A (113918500): protein Wnt-5a isoform X1 [K00444]
  GSK3B (113918509): glycogen synthase kinase-3 beta isoform X1 [K03083; EC 2.7.11.26]
  PTEN (113918785): phosphatidylinositol 3,4,5-trisphosphate 3-phosphatase and dual-specificity protein phosphatase PTEN [K01110; EC 3.1.3.16, 3.1.3.48, 3.1.3.67]
  PIK3CA (113918898): phosphatidylinositol 4,5-bisphosphate 3-kinase catalytic subunit alpha isoform [K00922; EC 2.7.1.153]
  FZD5 (113919207): frizzled-5 [K02375]
  NFE2L2 (113919460): nuclear factor erythroid 2-related factor 2 isoform X1 [K05638]
  RB1 (113919651): retinoblastoma-associated protein isoform X1 [K06618]
  WNT10A (113920227): protein Wnt-10a [K01357]
  113920419: glutathione S-transferase P-like [K23790; EC 2.5.1.18]
  FZD7 (113920600): frizzled-7 [K02432]
  WNT6 (113920632): protein Wnt-6 [K00445]
  113921420: thioredoxin reductase 1, cytoplasmic isoform X1 [K22182; EC 1.8.1.9]
  SMARCD1 (113921680): SWI/SNF-related matrix-associated actin-dependent regulator of chromatin subfamily D member 1 isoform X1 [K11650]
  LRP6 (113921779): low-density lipoprotein receptor-related protein 6 isoform X1 [K03068]
  CDK4 (113921783): cyclin-dependent kinase 4 [K02089; EC 2.7.11.22]
  KRAS (113921792): GTPase KRas isoform X1 [K07827]
  ARID2 (113921849): AT-rich interactive domain-containing protein 2 isoform X1 [K11765]
  SMARCC2 (113921881): SWI/SNF complex subunit SMARCC2 isoform X1 [K11649]
  WNT10B (113921955): protein Wnt-10b [K01357]
  WNT1 (113921956): proto-oncogene Wnt-1 [K03209]
  WNT8B (113922345): protein Wnt-8b [K00714]
  WNT7B (113922447): protein Wnt-7b [K00572]
  WNT5B (113922486): protein Wnt-5b isoform X1 [K00444]
  MGST1 (113922845): microsomal glutathione S-transferase 1 [K00799; EC 2.5.1.18]
  TCF7L2 (113923025): transcription factor 7-like 2 isoform X1 [K04491]
  FZD8 (113923054): frizzled-8 [K02375]
  HMOX1 (113923069): heme oxygenase 1 [K00510; EC 1.14.14.18]
  GSTO2 (113923622): glutathione S-transferase omega-2 isoform X1 [K00799; EC 2.5.1.18]
  GSTO1 (113923623): glutathione S-transferase omega-1 [K00799; EC 2.5.1.18]
  WNT2B (113923921): protein Wnt-2b isoform X1 [K00182]
  113924221: glutathione S-transferase P-like [K23790; EC 2.5.1.18]
  GAB1 (113924315): GRB2-associated-binding protein 1 isoform X1 [K09593]
  MGST2 (113924417): microsomal glutathione S-transferase 2 isoform X1 [K00799; EC 2.5.1.18]
  ARID1A (113924444): AT-rich interactive domain-containing protein 1A isoform X1 [K11653]
  PIK3CD (113924761): phosphatidylinositol 4,5-bisphosphate 3-kinase catalytic subunit delta isoform isoform X1 [K00922; EC 2.7.1.153]
  FZD3 (113925060): frizzled-3 [K02329]
  113925147: glutathione S-transferase Mu 3-like [K00799; EC 2.5.1.18]
  113925264: SWI/SNF-related matrix-associated actin-dependent regulator of chromatin subfamily E member 1 [K11651]
  LEF1 (113925268): lymphoid enhancer-binding factor 1 isoform X1 [K04492]
  ARID1B (113926358): AT-rich interactive domain-containing protein 1B isoform X1 [K11653]
  113926410: LOW QUALITY PROTEIN: glutathione S-transferase alpha M14-like [K00799; EC 2.5.1.18]
  113926411: glutathione S-transferase A4 [K00799; EC 2.5.1.18]
  PHF10 (113926458): PHD finger protein 10 isoform X1 [K22197]
  113927082: glutathione S-transferase-like [K00799; EC 2.5.1.18]
  GSTA1 (113927176): glutathione S-transferase A1 isoform X1 [K00799; EC 2.5.1.18]
  E2F3 (113927180): transcription factor E2F3 isoform X1 [K06620]
  CDKN1A (113927327): cyclin-dependent kinase inhibitor 1 [K06625]
  BAK1 (113927365): bcl-2 homologous antagonist/killer isoform X1 [K14021]
  TERT (113928377): telomerase reverse transcriptase isoform X1 [K11126; EC 2.7.7.49]
  TCF7 (113928407): transcription factor 7 isoform X1 [K02620]
  POLK (113928435): DNA polymerase kappa isoform X1 [K03511; EC 2.7.7.7]
  WNT8A (113928600): protein Wnt-8a [K00714]
  APC (113928748): adenomatous polyposis coli protein isoform X1 [K02085]
  PIK3R1 (113928897): phosphatidylinositol 3-kinase regulatory subunit alpha isoform X1 [K02649]
  113928921: SWI/SNF-related matrix-associated actin-dependent regulator of chromatin subfamily D [K11650]
  CSNK1A1 (113929507): casein kinase I isoform X1 [K08957; EC 2.7.11.1]
  MTOR (113929550): serine/threonine-protein kinase mTOR isoform X1 [K07203; EC 2.7.11.1]
  ARAF (113930205): serine/threonine-protein kinase A-Raf [K08845; EC 2.7.11.1]
  ELK1 (113930372): ETS domain-containing protein Elk-1 isoform X1 [K04375]
  NRAS (113931879): GTPase NRas [K07828]
  AKT3 (113932035): RAC-gamma serine/threonine-protein kinase isoform X1 [K04456; EC 2.7.11.1]
  TGFB2 (113932123): transforming growth factor beta-2 proprotein isoform X1 [K13376]
  PRKCB (113932280): protein kinase C beta type isoform X1 [K19662; EC 2.7.11.13]
  DVL1 (113932759): segment polarity protein dishevelled homolog DVL-1 isoform X1 [K02353]
  ACTB (113932833): actin, cytoplasmic 1 [K05692]
  ACTL6B (113932883): actin-like protein 6B isoform X1 [K11652]
  FZD9 (113932963): LOW QUALITY PROTEIN: frizzled-9 [K02842]
  AXIN1 (113932986): axin-1 isoform X1 [K02157]
  SHC1 (113933024): SHC-transforming protein 1 isoform X1 [K06279]
  113933238: SWI/SNF-related matrix-associated actin-dependent regulator of chromatin subfamily E member 1 [K11651]
  MAPK3 (113933258): mitogen-activated protein kinase 3 [K04371; EC 2.7.11.24]
  MGST3 (113933469): microsomal glutathione S-transferase 3 [K00799; EC 2.5.1.18]
  GADD45G (113934058): growth arrest and DNA damage-inducible protein GADD45 gamma [K04402]
  SMARCA2 (113934266): probable global transcription activator SNF2L2 isoform X1 [K11647; EC 5.6.2.-]
  TGFBR1 (113934484): LOW QUALITY PROTEIN: TGF-beta receptor type-1 [K04674; EC 2.7.11.30]
  SHC3 (113935041): SHC-transforming protein 3 isoform X1 [K17448]
  AKT2 (113935537): RAC-beta serine/threonine-protein kinase isoform X1 [K04456; EC 2.7.11.1]
  BAX (113935677): apoptosis regulator BAX isoform X1 [K02159]
  BRD7 (113935771): bromodomain-containing protein 7 isoform X1 [K11723]
  DPF1 (113935773): zinc finger protein neuro-d4 isoform X1 [K22198]
  PRKCG (113935801): protein kinase C gamma type isoform X1 [K19663; EC 2.7.11.13]
  PLCG2 (113936075): 1-phosphatidylinositol 4,5-bisphosphate phosphodiesterase gamma-2 [K05859; EC 3.1.4.11]
  113936171: casein kinase I [K08957; EC 2.7.11.1]
  TGFB1 (113936424): transforming growth factor beta-1 proprotein isoform X1 [K13375]
  NQO1 (113936428): NAD(P)H dehydrogenase [quinone] 1 [K00355; EC 1.6.5.2]
  113936575: glutathione S-transferase Mu 5 isoform X1 [K00799; EC 2.5.1.18]
  BCL2L1 (113936987): bcl-2-like protein 1 [K04570]
  SOS1 (113937127): son of sevenless homolog 1 isoform X1 [K03099]
  113937502: LOW QUALITY PROTEIN: glutathione S-transferase Mu 1-like [K00799; EC 2.5.1.18]
  113937552: glutathione S-transferase P-like [K23790; EC 2.5.1.18]
  TGFA (113938191): protransforming growth factor alpha isoform X1 [K08774]
  TCF7L1 (113938298): transcription factor 7-like 1 isoform X1 [K04490]
  PLCG1 (113938304): LOW QUALITY PROTEIN: 1-phosphatidylinositol 4,5-bisphosphate phosphodiesterase gamma-1 [K01116; EC 3.1.4.11]
  E2F1 (113938493): transcription factor E2F1 [K17454]
  WNT9A (113938904): protein Wnt-9a [K01064]
  WNT3A (113938914): protein Wnt-3a [K00312]
  WNT3 (113938999): proto-oncogene Wnt-3 [K00312]
  DVL2 (113939369): LOW QUALITY PROTEIN: segment polarity protein dishevelled homolog DVL-2 [K02353]
  PRKCA (113939477): protein kinase C alpha type isoform X1 [K02677; EC 2.7.11.13]
  GRB2 (113939579): growth factor receptor-bound protein 2 isoform X1 [K04364]
  TP53 (113939587): cellular tumor antigen p53 isoform X1 [K04451]
  FZD2 (113939732): frizzled-2 [K02235]
  ACTG1 (113939792): actin, cytoplasmic 2 [K05692]
  SMARCE1 (113939826): SWI/SNF-related matrix-associated actin-dependent regulator of chromatin subfamily E member 1 isoform X1 [K11651]

[Compounds on the reference map, across all species]
Hydrogen peroxide; DNA; Calcium cation; Diacylglycerol; Nitric oxide; Superoxide; D-myo-Inositol 1,4,5-trisphosphate; Acrolein; Phosphatidylinositol-3,4,5-trisphosphate; Vinyl chloride; Aflatoxin B1; Hydroxyl radical; Hydroperoxyl radical; 4-Hydroxynonenal

[Diseases]
  Hepatocellular carcinoma (H00048)

[Related pathways]
  MAPK signaling pathway; Calcium signaling pathway; Cell cycle; p53 signaling pathway; PI3K-Akt signaling pathway; Wnt signaling pathway; TGF-beta signaling pathway; Non-alcoholic fatty liver disease; Alcoholic liver disease; Hepatitis C; Hepatitis B
